Organism: Sequoiadendron giganteum
Source: MapMan bin assignment (PLAZA 5.0)

Genes assigned to this bin (4):
SEGI_04423, SEGI_36193, SEGI_18948, SEGI_32160

MapMan bin: Phytohormone action > cytokinin > conjugation and degradation > UDP-dependent glycosyl transferase
Identifier: 11.4.3.1
Parent bin: Phytohormone action > cytokinin > conjugation and degradation
